Malonyl-CoA biosynthesis in Sphingomonas panacis

Class: Lipid metabolism. Proteins placed by automatic annotation (unreviewed entries).

Sub-pathway: malonyl-CoA from acetyl-CoA
Step 1 of 1: biotin carboxylase (EC 6.3.4.14). Genes: AWL63_07885 (A0A1B3Z8Y9)
  N(6)-biotinyl-L-lysyl-[protein] + hydrogencarbonate + ATP = N(6)-carboxybiotinyl-L-lysyl-[protein] + ADP + phosphate + H(+) [RHEA:13501]
Step 1 of 1: acetyl-CoA carboxytransferase (EC 2.1.3.15). Genes: accD (AWL63_13410, A0A1B3ZBK0), accA (AWL63_13540, A0A1B3ZBM8)
  N(6)-carboxybiotinyl-L-lysyl-[protein] + acetyl-CoA = N(6)-biotinyl-L-lysyl-[protein] + malonyl-CoA [RHEA:54728]
